One subsystem of Gut microbiome atlas model msp_0346, a genome-scale metabolic model of Lachnoclostridium sp. SNUG30386 / [Clostridium] sp. CAG:43 (metagenomic species pangenome msp_0346): 10 reactions.
The model file names no subsystems; reactions are grouped by the subsystem or pathway that their identifiers have in BiGG, VMH, KEGG or MetaCyc, so a group may be only a fragment of its pathway.

reaction | equation | compartment | EC | gene rule | PMID
GTP 7,8-8,9-dihydrolase (pyrophosphate-forming) | 3 H2O + GTP -> PPi + Formate + H+ + 2,5-Diamino-6-(5'-phosphoribosylamino)-4-pyrimidineone | cytosol | 3.5.4.25 | - | -
2,5-Diamino-6-hydroxy-4-(5-phosphoribosylamino)-pyrimidine | H2O + H+ + 2,5-Diamino-6-(5'-phosphoribosylamino)-4-pyrimidineone -> NH3 + 5-Amino-6--5-phosphoribosylaminouracil | cytosol | 3.5.4.26 | - | -
5-amino-6-(5-phosphoribitylamino)uracil:NADP+ 1'-oxidoreductase | NADPH + H+ + 5-Amino-6--5-phosphoribosylaminouracil -> NADP + 5-Amino-6--5-phosphoribitylaminouracil | cytosol | 1.1.1.193 | - | -
pyrimidine phosphatase | H2O + 5-Amino-6--5-phosphoribitylaminouracil -> Phosphate + H+ + 4--1-D-Ribitylamino-5-aminouracil | cytosol | 3.1.3.- | - | -
6,7-Dimethyl-8-(1-D-ribityl)lumazine:6,7-dimethyl-8-(1-D-ribityl) | 4--1-D-Ribitylamino-5-aminouracil + 3-4-dihydroxy-2-butanone4-phosphate <-> 2 H2O + Phosphate + H+ + 6-7-Dimethyl-8--1-D-ribityllumazine | cytosol | 2.5.1.9 | - | -
6,7-Dimethyl-8-(1-D-ribityl)lumazine:6,7-dimethyl-8-(1-D-ribityl) | 2 6-7-Dimethyl-8--1-D-ribityllumazine -> Riboflavin + 4--1-D-Ribitylamino-5-aminouracil | cytosol | 2.5.1.9 | - | -
ATP:riboflavin 5'-phosphotransferase | ATP + Riboflavin -> ADP + FMN | cytosol | 2.7.1.26 | - | -
ATP:FMN adenylyltransferase | ATP + FMN -> PPi + FAD | cytosol | 2.7.7.2 | - | -
Riboflavin-5-phosphate phosphohydrolase (acid optimum) | H2O + FMN -> Phosphate + H+ + Riboflavin | cytosol | 3.1.3.2 | - | -
3,4-Dihydroxy-2-butanone 4-phosphate synthase | D-Ribulose5-phosphate -> Formate + H+ + 3-4-dihydroxy-2-butanone4-phosphate | cytosol | 4.1.99.12 | - | -

Subsystem: Riboflavin metabolism